Organism: Tautonia plasticadhaerens. Proteins placed by automatic annotation (unreviewed entries).

Member: UDP-N-acetylglucosamine diphosphorylase (EC 2.7.7.23); glucosamine-1-phosphate N-acetyltransferase (EC 2.3.1.157). Genes: glmU (ElP_10620, A0A518GXB0)
  N-acetyl-alpha-D-glucosamine 1-phosphate + UTP + H(+) = UDP-N-acetyl-alpha-D-glucosamine + diphosphate [RHEA:13509]
  alpha-D-glucosamine 1-phosphate + acetyl-CoA = N-acetyl-alpha-D-glucosamine 1-phosphate + CoA + H(+) [RHEA:13725]
Member: UDP-3-O-(3-hydroxymyristoyl)glucosamine N-acyltransferase (EC 2.3.1.191). Genes: lpxD (ElP_31560, A0A518H344)
  a UDP-3-O-[(3R)-3-hydroxyacyl]-alpha-D-glucosamine + a (3R)-hydroxyacyl-[ACP] = a UDP-2-N,3-O-bis[(3R)-3-hydroxyacyl]-alpha-D-glucosamine + holo-[ACP] + H(+) [RHEA:53836]

Pathway: LPS lipid A biosynthesis (bacterial outer membrane biogenesis) in Tautonia plasticadhaerens.
